# Apoptosis - multiple species - Pieris brassicae (large cabbage white)
KEGG pathway pbx04215
Organism: Pieris brassicae (large cabbage white) (Eukaryotes > Animals > Insects > Lepidoptera)
Genes are placed on KEGG's reference pathway by orthology. The organism may not use every step.
Class: Cellular Processes > Cell growth and death

Apoptosis is an evolutionarily conserved process used by multicellular organisms to developmentally regulate cell number or to eliminate cells that are potentially detrimental to the organism. The major players are caspases, caspase inhibitors, members of the Bcl-2 family of pro- and anti-apoptotic proteins and adaptors of the Ced-4/APAF-1 type. Mammals, by comparison with Caenorhabditis and Drosophila, exhibit highly complex extrinsic and intrinsic pathways for apoptosis induction. However, recent analyses of whole genome sequences from cnidarians (e.g. Hydra) suggest that the caspase and Bcl-2 families were already highly complex in cnidarians and that Caenorhabditis and Drosophila lost many of the genes involved in apoptosis.

[Genes]
123706670: uncharacterized protein LOC123706670 [K02373]
Caspase1 (123711202): caspase-1 [K04397; EC 3.4.22.60]
123713651: cytochrome c [K08738]
HtrA2 (123720862): serine protease HTRA2, mitochondrial isoform X1 [K08669; EC 3.4.21.108]
Septin4 (123709943): septin-2 isoform X1 [K16943]
bsk (123713134): stress-activated protein kinase JNK isoform X1 [K04440; EC 2.7.11.24]
123712262: uncharacterized protein LOC123712262 [K20017]
Atg6 (123720627): beclin-1-like protein [K08334]
Bruce (123716727): baculoviral IAP repeat-containing protein 6 isoform X1 [K10586; EC 2.3.2.23]
